Ganglio sphingolipid metabolism
Equus caballus pathway, WikiPathways WP1423
This pathway was inferred from Homo sapiens pathway WP1423.gpml (WP1423_r141744) with a 90.0% conversion rate.
Classified as: sphingolipid metabolic pathway; sphingolipid biosynthetic pathway; ganglioside metabolic pathway

Sphingolipids are metabolites used to make cell-cell and cell-substratum interactions possible. This pathway describes how they are synthesized.

Interactions:
- LacCer leads to GM3 (catalysed by ST3GAL5)
- LacCer leads to GA2 (catalysed by B4GALNT1)
- GM3 leads to GD3 (catalysed by ST8Sia1)
- GM3 leads to GM2 (catalysed by B4GALNT1)
- GD3 leads to O-Acetylated GD3 (catalysed by SLC33A1)
- GD3 leads to GT3 (catalysed by (ST8SIA3, ST8SIA5))
- GD3 leads to GD2 (catalysed by B4GALNT1)
- GT3 leads to O-Acetylated GT3 (catalysed by SLC33A1)
- GT3 leads to GT2 (catalysed by B4GALNT1)
- GT2 leads to GT1c (catalysed by B3GALT4)
- GT1c leads to GQ1c (catalysed by (ST3GAL1, ST3GAL2))
- GQ1c leads to GP1c (catalysed by ST8SIA5)
- GD2 leads to GD1b (catalysed by B3GALT4)
- GD1b leads to Fuc-GD1b (catalysed by FUT1; Rhea 48325)
- GD1b leads to Gal-GD1b (catalysed by A3GALT2)
- GD1b leads to GT1b (catalysed by (ST3GAL1, ST3GAL2))
- GT1b leads to GQ1bA (catalysed by ST8SIA5)
- GT1b leads to GQ1bA (catalysed by ST6GALNAC6)
- GM2 leads to GM1a (catalysed by B3GALT4)
- GM1a leads to GalNAc-GM1 (catalysed by B4GALNT1)
- GM1a leads to GD1aA (catalysed by ST6GALNAC6)
- GM1a leads to Fuc-GM1 (catalysed by FUT1; Rhea 48293)
- GM1a leads to GD1a (catalysed by (ST3GAL2, ST3GAL1))
- GD1a leads to GalNAc-GD1a (catalysed by B4GALNT1)
- GD1a leads to GT1a (catalysed by (ST8SIA5, ST8SIA1))
- GD1a leads to GT1aA (catalysed by ST6GALNAC6)
- GT1aA leads to GQ1bA (catalysed by ST8SIA5)
- GA2 leads to GA1 (catalysed by B3GALT4)
- GA1 leads to GM1b (catalysed by (ST3GAL1, ST3GAL2))
- GM1b leads to GD1A (catalysed by ST6GALNAC6)
- GM1b leads to GalNAc-GM1b (catalysed by B4GALNT1)
- GM1b leads to GD1c (catalysed by ST8SIA5)
- GD1A leads to GT1aA (catalysed by ST3GAL5)
- GalNAc-GM1b leads to Gal-GlcNAc-GM1b (catalysed by B3GALT1)

Genes and proteins (14): B3GALT4, B4GALNT1, ST6GALNAC6, SLC33A1, FUT1, ST8SIA5, A3GALT2, ST3GAL2, ST3GAL5, ST8SIA3, ST3GAL1, B3GALT1, ST8SIA1, ST8Sia1

Metabolites: Fuc-GM1 (CHEBI:90189), Fuc-GD1b (CHEBI:90265), O-Acetylated GD3 (PubChem-compound 73427362), GT1aA (LIPID MAPS LMSP0601BF00), GalNAc-GD1a (LIPID MAPS LMSP0601BG00), GQ1bA (LIPID MAPS LMSP0601BJ00), Gal-GD1b (LIPID MAPS LMSP0601BH00), GalNAc-GM1 (LIPID MAPS LMSP0601BC00), Gal-GlcNAc-GM1b, GD1aA (LIPID MAPS LMSP0601BE00), GalNAc-GM1b (PubChem-compound 73427345), GD1A (HMDB0011777), O-Acetylated GT3 (KEGG Glycan G00170), GT2 (PubChem-compound 53481325), GD3 (HMDB0004913), GQ1bA (HMDB0004928), GA2 (HMDB0004898), GM1a (HMDB0004855), GD1a (HMDB0004853), GM3 (HMDB0004844), GM1b (PubChem-compound 53239726), GQ1c (PubChem-compound 53481235), GT1b (HMDB0004927), GP1c (LIPID MAPS LMSP0601AX00), GA1 (HMDB0004910), GM2 (HMDB0004938), GD1b (HMDB0004926), GT1a (PubChem-compound 45259173), LacCer (HMDB0006750), GD2 (HMDB0004925), GT1c (PubChem-compound 53481295), GD1c (LIPID MAPS LMSP0601BN00), GT3 (PubChem-compound 53481355)

Notes on components:
- SLC33A1: "O-AcetylT" originally
- ST3GAL5: 2.4.99.9, "GM3 Synthase" originally
References:
- Merrill AH Jr (2011) Sphingolipid and glycosphingolipid metabolic pathways in the era of sphingolipidomics. Chem Rev. PMID 21942574